L-proline degradation into L-glutamate in Metabacillus sediminilitoris

Class: Amino-acid degradation. Proteins placed by automatic annotation (unreviewed entries).

Sub-pathway: L-glutamate from L-proline
Step 1 of 2: proline dehydrogenase (EC 1.5.5.2). Genes: E6W99_25060 (A0A4S4BLF6), E6W99_07385 (A0A4S4C1L6)
  L-proline + a quinone = (S)-1-pyrroline-5-carboxylate + a quinol + H(+) [RHEA:23784]
Step 2 of 2: L-glutamate gamma-semialdehyde dehydrogenase (EC 1.2.1.88). Genes: pruA (E6W99_25055, A0A4S4BJM2), pruA (E6W99_08235, A0A4S4C0P9)
  L-glutamate 5-semialdehyde + NAD(+) + H2O = L-glutamate + NADH + 2 H(+) [RHEA:30235]
